Organism: Aegilops tauschii
Source: MapMan bin assignment (PLAZA 5.0)

Component POLD1 (1):
AET4Gv20203400

Component POLD2 (1):
AET4Gv20761800

Component POLD3 (1):
AET3Gv20298000

Component POLD4 (5):
AET1Gv20816400, AET5Gv20193100, AET5Gv20628300, AET5Gv20712500, AET5Gv21233500

MapMan bin: Cell cycle organisation > DNA replication > elongation > DNA polymerase delta complex
Identifier: 13.2.3.2
Parent bin: Cell cycle organisation > DNA replication > elongation
Child terms with annotated genes: Cell cycle organisation > DNA replication > elongation > DNA polymerase delta complex > component POLD1 (1); Cell cycle organisation > DNA replication > elongation > DNA polymerase delta complex > component POLD2 (1); Cell cycle organisation > DNA replication > elongation > DNA polymerase delta complex > component POLD3 (1); Cell cycle organisation > DNA replication > elongation > DNA polymerase delta complex > component POLD4 (5)
